Caffeine metabolism - Penaeus monodon (black tiger shrimp)
KEGG pathway pmoo00232
Organism: Penaeus monodon (black tiger shrimp) (Eukaryotes > Animals > other Arthropods > Crustaceans)
The steps and any description are KEGG's general ones. This genome's genes are matched to them by orthology.
Class: Metabolism > Biosynthesis of other secondary metabolites

Reactions:
  1-Methylxanthine => 1-Methyluric acid. 1-Methylxanthine + H2O + Oxygen <=> 1-Methyluric acid + Hydrogen peroxide (R07942, EC 1.17.3.2). Catalysed by xanthine dehydrogenase/oxidase: 119576434, 119576435, 119584798, 119589554, 119590044, 119590688, 119590831, ry (119590835), 119593062.
  1,3,7-Trimethyluric acid => 3,6,8-Trimethylallantoin. 1,3,7-Trimethyluric acid + Oxygen + 2 H2O <=> 3,6,8-Trimethylallantoin + CO2 + Hydrogen peroxide (R07981, EC 1.7.3.3). Catalysed by urate oxidase: 119590595, 119590596.
  1,7-Dimethylxanthine => 1,7-Dimethyluric acid. 1,7-Dimethylxanthine + Oxygen + H2O <=> 1,7-Dimethyluric acid + Hydrogen peroxide (R07977, EC 1.17.3.2). Catalysed by xanthine dehydrogenase/oxidase: 119576434, 119576435, 119584798, 119589554, 119590044, 119590688, 119590831, ry, 119593062.
  Theobromine => 3,7-Dimethyluric acid. Theobromine + H2O + Oxygen <=> 3,7-Dimethyluric acid + Hydrogen peroxide (R07978, EC 1.17.3.2). Catalysed by xanthine dehydrogenase/oxidase: 119576434, 119576435, 119584798, 119589554, 119590044, 119590688, 119590831, ry, 119593062.
  7-Methylxanthine => 7-Methyluric acid. 7-Methylxanthine + Oxygen + H2O <=> 7-Methyluric acid + Hydrogen peroxide (R07979, EC 1.17.3.2). Catalysed by xanthine dehydrogenase/oxidase: 119576434, 119576435, 119584798, 119589554, 119590044, 119590688, 119590831, ry, 119593062.
